Pathway: Fructose and mannose metabolism - Bradysia coprophila
KEGG pathway bcoo00051
Organism: Bradysia coprophila (Eukaryotes > Animals > Insects > Diptera)
Projected from a reference pathway through KEGG orthologs, so not all of it need apply to this organism.
Class: Metabolism > Carbohydrate metabolism

GDP-Man biosynthesis, Man => GDP-Man (module M01015, complete in this genome):
Step 1: D-Mannose => D-Mannose 6-phosphate. ATP + D-Mannose <=> ADP + D-Mannose 6-phosphate (R01326, EC 2.7.1.1). Catalysed by hexokinase: 119066381, Hex-A (119070984), 119079496, 119081039, 119083460.
Step 2: D-Mannose 6-phosphate <=> D-Mannose 1-phosphate (R01818, EC 5.4.2.8). Catalysed by phosphomannomutase: 119068996, 119078827.
Step 3: D-Mannose 1-phosphate => GDP-mannose. GTP + D-Mannose 1-phosphate <=> Diphosphate + GDP-mannose (R00885, EC 2.7.7.13). Catalysed by mannose-1-phosphate guanylyltransferase: Gmppb (119069193), Gmppa (119085122).

GDP-L-Fuc biosynthesis, GDP-Man => GDP-L-Fuc (module M01016, complete in this genome):
Step 1: GDP-mannose => GDP-4-dehydro-6-deoxy-D-mannose. GDP-mannose <=> GDP-4-dehydro-6-deoxy-D-mannose + H2O (R00888, EC 4.2.1.47). Catalysed by GDPmannose 4,6-dehydratase: Gmd (119073743).
Step 2: GDP-4-dehydro-6-deoxy-D-mannose => GDP-L-fucose. GDP-L-fucose + NADP+ <=> GDP-4-dehydro-6-deoxy-D-mannose + NADPH + H+ (R05692, EC 1.1.1.271). Catalysed by GDP-L-fucose synthase: Gmer (119081145).

Further reactions:
* D-Fructose 6-phosphate <=> D-Mannose 6-phosphate. D-Mannose 6-phosphate <=> D-Fructose 6-phosphate (R00772, EC 5.3.1.8). Catalysed by mannose-6-phosphate isomerase: Mpi (119085629).
* D-Fructose => D-Fructose 6-phosphate. ATP + D-Fructose <=> ADP + D-Fructose 6-phosphate (R00760, EC 2.7.1.1). Catalysed by hexokinase: 119066381, Hex-A, 119079496, 119081039, 119083460.
* D-Fructose 6-phosphate => D-Fructose 1,6-bisphosphate. ATP + D-Fructose 6-phosphate <=> ADP + D-Fructose 1,6-bisphosphate (R00756, EC 2.7.1.11). Catalysed by 6-phosphofructokinase 1: Pfk (119073997).
* D-Fructose 1,6-bisphosphate => D-Fructose 6-phosphate. D-Fructose 1,6-bisphosphate + H2O <=> D-Fructose 6-phosphate + Orthophosphate (R00762, EC 3.1.3.11). Catalysed by fructose-1,6-bisphosphatase I: fbp (119080068).
* D-Fructose 1,6-bisphosphate <=> D-Glyceraldehyde 3-phosphate. D-Fructose 1,6-bisphosphate <=> Glycerone phosphate + D-Glyceraldehyde 3-phosphate (R01068, EC 4.1.2.13). Catalysed by fructose-bisphosphate aldolase, class I: 119066266.
* D-Glyceraldehyde 3-phosphate <=> Glycerone phosphate (R01015, EC 5.3.1.1). Catalysed by triosephosphate isomerase (TIM): Tpi (119067891).
* beta-D-Fructose 2,6-bisphosphate => D-Fructose 6-phosphate. beta-D-Fructose 2,6-bisphosphate + H2O <=> D-Fructose 6-phosphate + Orthophosphate (R00763, EC 3.1.3.46). Catalysed by 6-phosphofructo-2-kinase / fructose-2,6-biphosphatase 1: 119075331; 6-phosphofructo-2-kinase / fructose-2,6-biphosphatase 2: Pfrx (119082648).
* D-Fructose => D-Fructose 1-phosphate. ATP + D-Fructose <=> ADP + D-Fructose 1-phosphate (R00866, EC 2.7.1.3). Catalysed by ketohexokinase: 119084044.
* D-Fructose 1-phosphate <=> Glycerone phosphate + D-Glyceraldehyde (R02568, EC 4.1.2.13). Catalysed by fructose-bisphosphate aldolase, class I: 119066266.
* D-Glyceraldehyde => D-Glyceraldehyde 3-phosphate. ATP + D-Glyceraldehyde <=> ADP + D-Glyceraldehyde 3-phosphate (R01059, EC 2.7.1.28). Catalysed by triose/dihydroxyacetone kinase / FAD-AMP lyase (cyclizing): 119078900.
* D-Sorbitol <=> D-Fructose. D-Sorbitol + NAD+ <=> D-Fructose + NADH + H+ (R00875, EC 1.1.1.14). Catalysed by L-iditol 2-dehydrogenase: 119076101, 119083199.
* D-Sorbitol <=> alpha-D-Glucose. D-Sorbitol + NADP+ <=> alpha-D-Glucose + NADPH + H+ (R01787, EC 1.1.1.21). Catalysed by aldehyde reductase: 119070997, 119074433, 119074470, 119074821, 119075198, 119075240, 119076700, 119077154, 119077211, 119078263, 119079424, 119080757, 119080950, 119082625, 119082627, 119082628, 119082631, 119083629, 119084595, 119085842, 119085873.
* L-Fuconate => 2-Dehydro-3-deoxy-L-fuconate. L-Fuconate <=> 2-Dehydro-3-deoxy-L-fuconate + H2O (R03688, EC 4.2.1.68). Catalysed by L-fuconate dehydratase: 119079266.
* Mannitol <=> D-Fructose. Mannitol + NAD+ <=> D-Fructose + NADH + H+ (R00868, EC 1.1.1.67). Catalysed by mannitol 2-dehydrogenase: 119066210.

Modules complete in this genome:
* GDP-L-Fuc biosynthesis, GDP-Man => GDP-L-Fuc (M01016)
* GDP-Man biosynthesis, Man => GDP-Man (M01015)
* GDP-Man biosynthesis, Fru-6P => GDP-Man (M01000)
